Organism: Mucilaginibacter rubeus. Proteins placed by automatic annotation (unreviewed entries).

Member: galactokinase (EC 2.7.1.6). Genes: galK (DEO27_013875, A0A5C1HZK4)
  alpha-D-galactose + ATP = alpha-D-galactose 1-phosphate + ADP + H(+) [RHEA:13553]
Member: UDP-glucose--hexose-1-phosphate uridylyltransferase (EC 2.7.7.12). Genes: DEO27_005010 (A0A5C1HWA1)
  alpha-D-galactose 1-phosphate + UDP-alpha-D-glucose = alpha-D-glucose 1-phosphate + UDP-alpha-D-galactose [RHEA:13989]
Member: UDP-glucose 4-epimerase (EC 5.1.3.2). Genes: galE (DEO27_031235, A0A5C1IAD4)
  UDP-alpha-D-glucose = UDP-alpha-D-galactose [RHEA:22168]

Pathway: galactose metabolism (carbohydrate metabolism) in Mucilaginibacter rubeus.
